Estrogen-stimulated signaling through PRKCZ

Organism: Sus scrofa
Source: Reactome R-SSC-9634635

Inferred computationally, by protein orthology, from the curated human pathway; names of forms and residue numbers follow that pathway's proteins.

PMID: 15314172

Parent pathway: Extra-nuclear estrogen signaling

Steps in order:

1. PRKCZ autophosphorylates downstream of estrogen stimulation
Inputs: ATP [cytosol] + PDPK1:PIP3:p-T410-PRKCZ [plasma membrane]
Outputs: ADP [cytosol] + PDPK1:PIP3:pS, p-T410 PRKCZ [plasma membrane]
Catalyst: PDPK1:PIP3:p-T410-PRKCZ [plasma membrane], protein serine/threonine kinase activity (active unit: p-T410-PRKCZ) (EC 2.7.11.-)
Where:
  PDPK1:PIP3:p-T410-PRKCZ = complex of PDPK1:PIP3, p-T410-PRKCZ
  PDPK1:PIP3 = complex of PDPK1, PIP3
  PIP3 = 1-phosphatidyl-1D-myo-inositol 3,4,5-trisphosphate(7-)
  p-T410-PRKCZ: with O-phospho-L-threonine at 410
  PDPK1:PIP3:pS, p-T410 PRKCZ = complex of phospho-pS, p-T410-PRKCZ, PDPK1:PIP3
  phospho-pS, p-T410-PRKCZ: with O-phospho-L-threonine at 410, O-phospho-L-serine
PMID: 15314172
Leads to: step 2

2. PRKCZ recruits RAS in response to estrogen stimulation
Inputs: p21 RAS:GDP + PDPK1:PIP3:pS, p-T410 PRKCZ
Outputs: PDPK1:PIP3:pS, p-T410 PRKCZ:p21 RAS:GDP
Compartment: plasma membrane
Where:
  p21 RAS:GDP = complex of GDP, mature p21 RAS
  mature p21 RAS = any of S-Farn-Me-PalmS KRAS4A, S-Farn-Me PalmS NRAS, S-Farn-Me-2xPalmS HRAS
  S-Farn-Me-PalmS KRAS4A: with S-farnesyl-L-cysteine methyl ester at 186, S-palmitoyl-L-cysteine at 180
  S-Farn-Me PalmS NRAS: with S-farnesyl-L-cysteine methyl ester at 186, S-palmitoyl-L-cysteine at 181
  S-Farn-Me-2xPalmS HRAS: with S-farnesyl-L-cysteine methyl ester at 186, S-palmitoyl-L-cysteine at 181, S-palmitoyl-L-cysteine at 184
  PDPK1:PIP3:pS, p-T410 PRKCZ:p21 RAS:GDP = complex of p21 RAS:GDP, PDPK1:PIP3:pS, p-T410 PRKCZ
PMID: 11726503, 15314172, 8635462, 10228164, 28539435, 11689445, 19879889
Leads to: step 4, step 3

3. PRKCZ stimulates RAS nucleotide exchange in response to estrogen
Inputs: PDPK1:PIP3:pS, p-T410 PRKCZ:p21 RAS:GDP
Outputs: PDPK1:PIP3:pS, p-T410 PRKCZ:p21 RAS:GTP
Compartment: plasma membrane
Where:
  PDPK1:PIP3:pS, p-T410 PRKCZ:p21 RAS:GTP = complex of PDPK1:PIP3:pS, p-T410 PRKCZ, p21 RAS:GTP
  p21 RAS:GTP = complex of GTP, mature p21 RAS
PMID: 9264403, 15314172, 8635462, 10228164, 9199319, 9448290, 11689445, 19879889

4. ESR1- and PRCKZ-dependent MAPK1 translocation to the nucleus
Inputs: p-T185,Y187 MAPK1 dimer [cytosol]
Outputs: p-Y185,Y187 MAPK1 dimer [nucleoplasm]
Activated by: PDPK1:PIP3:pS, p-T410 PRKCZ:p21 RAS:GTP [plasma membrane]
Where:
  p-T185,Y187 MAPK1 dimer = complex of 2 p-T185,Y187-MAPK1
  p-T185,Y187-MAPK1: with O-phospho-L-threonine at 185, O4'-phospho-L-tyrosine at 187
  p-Y185,Y187 MAPK1 dimer = complex of 2 p-T185,Y187-MAPK1
PMID: 11726503, 15314172, 8635462, 10228164, 12904306, 11689445, 19879889

Participating genes (6): HRAS, KRAS, MAPK1, NRAS, PDPK1, PRKCZ